MapMan bin: Photosynthesis > photophosphorylation > chlororespiration > NADH dehydrogenase-like (NDH) complex > subcomplex B
Species: Chenopodium quinoa
Database: MapMan bin assignment (PLAZA 5.0)
Identifier: 1.1.8.1.3
Parent bin: Photosynthesis > photophosphorylation > chlororespiration > NADH dehydrogenase-like (NDH) complex
Child terms with annotated genes: Photosynthesis > photophosphorylation > chlororespiration > NADH dehydrogenase-like (NDH) complex > subcomplex B > component PnsB1/NDF1 (2); Photosynthesis > photophosphorylation > chlororespiration > NADH dehydrogenase-like (NDH) complex > subcomplex B > component PnsB2/NDF2 (2); Photosynthesis > photophosphorylation > chlororespiration > NADH dehydrogenase-like (NDH) complex > subcomplex B > component PnsB3/NDF4 (2); Photosynthesis > photophosphorylation > chlororespiration > NADH dehydrogenase-like (NDH) complex > subcomplex B > component PnsB4/NDF6 (2); Photosynthesis > photophosphorylation > chlororespiration > NADH dehydrogenase-like (NDH) complex > subcomplex B > component PnsB5/NDH18 (2)

Photosynthesis > photophosphorylation > chlororespiration > NADH dehydrogenase-like (NDH) complex > subcomplex B > component PnsB1/NDF1 (2):
- LOC110739969 (photosynthetic NDH subunit of subcomplex B 1, chloroplastic-like)
- AUR62030838

Photosynthesis > photophosphorylation > chlororespiration > NADH dehydrogenase-like (NDH) complex > subcomplex B > component PnsB2/NDF2 (2):
AUR62032686, AUR62032061

Photosynthesis > photophosphorylation > chlororespiration > NADH dehydrogenase-like (NDH) complex > subcomplex B > component PnsB3/NDF4 (2):
AUR62022164, LOC110729809

Photosynthesis > photophosphorylation > chlororespiration > NADH dehydrogenase-like (NDH) complex > subcomplex B > component PnsB4/NDF6 (2):
- AUR62008437
- AUR62021654

Photosynthesis > photophosphorylation > chlororespiration > NADH dehydrogenase-like (NDH) complex > subcomplex B > component PnsB5/NDH18 (2):
AUR62002782 AUR62014099
